4-aminobutanoate degradation IV

Organism: Zea mays CML247
Source: MaizeGDB_E2P2_CML247 E2P2 pathway table (computationally predicted pathway/genome database)

Identifier: PWY-6473
Synonyms: GABA metabolism during fruit ripening; 4-aminobutyrate degradation IV; 4-aminobutanoic acid degradation IV
Pathway class: 4-Aminobutanoate Degradation
Evidence in the reference record: computational

Summary (from the reference record of this pathway):
General background: 4-aminobutyrate (syn. γ-aminobutyrate - GABA), a non-protein amino acid represents an important component of the free amino acid pool in plants [PMID 10529826]. It has been demonstrated that GABA is involved in many physiological incidents in plants such as stress protection, contribution to C:N balance, regulation of cytosolic pH, defense against pathogens, and a role of osmoregulation in the cell (for comprehensive review see [PMID 15003233]. In addition a new role has been attributed to GABA, the role of a signaling compound involved in plant glutamate regulation [PMID 14624837] [PMID 15003233]. About the pathway: The degradation of γ:-aminobutyrate (also referred to as GABA shunt) comprises basically three enzymatic steps, a decarboyxlation step from glutamate (compare L-glutamate degradation IV), a transamination step that converts GABA into succinic semialdehyde followed by a dehydrogenase that forms succinate. Succinate than may enter the TCA cycle II (plants and fungi) which is a central component of carbohydrate metabolism. The following enzyme, succinic semialdehyde dehydrogenase (SSADH) can catalyze the turnover of the semialdehyde to succinate either using NAD or NADP as cofactors. So far only the NAD-dependent succinic semialdehyde dehydrogenase has been identified and characterized in <Arabidopsis thaliana [PMID 12740438] [PMID 10517851]. Arabiodpsis mutants deficient in SSADH are characterized by the accumulation of reactive oxygen intermediates (ROI) that causes necrotic lesions and dwarfism. Moreover these plants accumulate γ-hydroxybutyrate a side product which may be the reason for observed aberrant phenotypes indicating a possible relationship between GABA shunt and the occurrence of ROI [PMID 15642352]. About This Pathway 4-aminobutanoate is a neurotransmitter inhibitor and is known to lower the blood pressure in humans [PMID 12627188]. The foods containing 4-aminobutanoate or GABA receives a lot of attention due to their known human health benefits. Wheat germ, wine and chocolate are some of the food products containing 4-aminobutanoate. Several plants synthesize GABA under stress conditions such as anaerobic conditions, low pH, low or high temperatures, darkness, and mechanical manipulation. GABA in plants provides protection against oxidative stress, and is also involved in pollen growth and development. Solanum lycopersicum plants have relatively higher levels of GABA [PMID 17955994], the molecular mechanism underlying GABA accumulation and catabolism is only now being revealed with several enzymes in this pathways being cloned and characterized [PMID 18713763]. It is currently assumed that the main GABA transaminase in plants utilizes pyruvate rather than 2-ketoglutarate. In Arabidopsis thaliana, only the AT3G22200-LER gene, which encodes a pyruvate-dependent transminase (GABA-TP), have been isolated. In an in vitro study, recombinant Arabidopsis GABA-TP used pyruvate and glyoxylate but not 2;-ketoglutarate as an amine acceptor. The GABA contents in flowers of an Arabidopsis GABA-TP-disrupted mutant were 100-fold higher than those measured in wild-type plants [PMID 12859897]. Transaminase activity has also been studied in soybean seeds, rice roots, tobacco leaves, radish mature leaves, tomato leaves and potato tubers, and in all of these cases, pyruvate-dependent activities were 1.2-19 times higher than 2-ketoglutarate-dependent activities [PMID 16658005, 16663565]. The dehydrogenases studied from plants so far appear to prefer NAD [PMID 18713763].

Reactions in order:
1. 4-aminobutanoate + pyruvate => succinate semialdehyde + L-alanine (EC 2.6.1.96; RXN-6902)
   enzyme: 4-aminobutyrate--pyruvate transaminase, encoded by Zm00023ab072920, Zm00023ab134020, Zm00023ab175800, Zm00023ab198570, Zm00023ab443490
2. succinate semialdehyde + H2O + NAD+ => succinate + NADH + 2 H+ (EC 1.2.1.24; SUCCINATE-SEMIALDEHYDE-DEHYDROGENASE-RXN)
   enzyme: succinate-semialdehyde dehydrogenase (NAD(+)), encoded by Zm00023ab187660, Zm00023ab213050, Zm00023ab239910

Genes (8): Zm00023ab072920, Zm00023ab134020, Zm00023ab175800, Zm00023ab198570, Zm00023ab443490, Zm00023ab187660, Zm00023ab213050, Zm00023ab239910
